Organism: Chlorocebus sabaeus
Source: Rat Genome Database Pathway Ontology annotations
Evidence codes: ISO sequence orthology

Genes annotated directly (3):
- CD14 (CD14 molecule): ISO PMID:15310678
- IGF1 (insulin like growth factor 1): ISO PMID:15996002
- SOD3 (superoxide dismutase 3): ISO PMID:16014615

Further genes annotated to more specific terms (20):
- ABCC8 (ATP binding cassette subfamily C member 8)
- AGT (angiotensinogen)
- AKT2 (AKT serine/threonine kinase 2)
- ALOX15 (arachidonate 15-lipoxygenase)
- HMGCR (3-hydroxy-3-methylglutaryl-CoA reductase)
- HMOX1 (heme oxygenase 1)
- INS (insulin)
- INSR (insulin receptor)
- ITGA1 (integrin subunit alpha 1)
- JAG1 (jagged canonical Notch ligand 1)
- KCNJ11 (potassium inwardly rectifying channel subfamily J member 11)
- LDLR (low density lipoprotein receptor)
- LGALS2 (galectin 2)
- LMNA (lamin A/C)
- LOX (lysyl oxidase)
- MAP2K6 (mitogen-activated protein kinase kinase 6)
- MMP1 (matrix metallopeptidase 1)
- NOTCH3 (notch receptor 3)
- SOD1 (superoxide dismutase 1)
- SOD2 (superoxide dismutase 2)

Pathway: cardiovascular system disease pathway
Cardiovascular diseases represent a very broad spectrum of conditions that can also combine with diabetes and renal failure.
Identifier: PW:0000020
Parent terms: is a disease pathway
Child terms with annotated genes: hypertension pathway (4); cardiomyopathy pathway (1); metabolic syndrome X pathway (6); myocardial infarction pathway (3); cerebrovascular disease pathway (1); cardiovascular abnormalities pathway (1); arterial occlusive disease pathway (4)
